A KEGG organism pathway
Organism: Terrirhizobium terrae (Prokaryotes > Bacteria > Alphaproteobacteria > Terrirhizobium)
Derived from the reference map by orthology, which does not show that the pathway is active here.

[Genes]
* N7E02_14950: RNA pyrophosphohydrolase [K08311; EC 3.6.1.-]
* eno (N7E02_27065): (GenBank) phosphopyruvate hydratase [K01689; EC 4.2.1.11]
* pnp (N7E02_15875): (GenBank) polyribonucleotide nucleotidyltransferase [K00962; EC 2.7.7.8]
* rnr (N7E02_23575): (GenBank) ribonuclease R [K12573; EC 3.1.13.1]
* N7E02_10565: DEAD/DEAH box helicase [K05592; EC 5.6.2.7]
* recQ (N7E02_11890): (GenBank) DNA helicase RecQ [K03654; EC 5.6.2.4]
* rho (N7E02_15130): (GenBank) transcription termination factor Rho [K03628]
* dnaK (N7E02_16300): (GenBank) molecular chaperone DnaK [K04043]
* groL (N7E02_05395): (GenBank) chaperonin GroEL [K04077; EC 5.6.1.7]
* groL (N7E02_19715): (GenBank) chaperonin GroEL [K04077; EC 5.6.1.7]
* hfq (N7E02_26960): (GenBank) RNA chaperone Hfq [K03666]
* N7E02_22740: RNA degradosome polyphosphate kinase [K00937; EC 2.7.4.1]
* ppk2 (N7E02_18190): (GenBank) polyphosphate kinase 2 [K22468; EC 2.7.4.34]

This pathway is RNA degradation - Terrirhizobium terrae.
KEGG pathway asit03018
Class: Genetic Information Processing > Folding, sorting and degradation
